modelBCMVA (27410/27410-2020-group-project-group-7_vibrio-natriegens): Arginine and proline metabolism
Organism: Vibrio natriegens NBRC 15636 = ATCC 14048 = DSM 759
39 reactions and 38 genes.
The model file names no subsystems; reactions are grouped by the subsystem or pathway that their identifiers have in BiGG, VMH, KEGG or MetaCyc, so a group may be only a fragment of its pathway.

1. Acetylornithine deacetylase, EC 3.5.1.16
   N2-Acetyl-L-ornithine + H2O => Acetate + Ornithine  (cytosol)
   Genes: WP_014233160.1

2. Ornithine carbamoyltransferase, EC 2.1.3.3
   Carbamoyl phosphate + Ornithine <=> L-Citrulline + H+ + Phosphate  (cytosol)
   Genes: WP_020334483.1

3. Argininosuccinate synthase, EC 6.3.4.5
   L-Aspartate + ATP + L-Citrulline => AMP + N(omega)-(L-Arginino)succinate + H+ + Diphosphate  (cytosol)
   Genes: WP_014233156.1 or WP_014233157.1

4. Argininosuccinate lyase, EC 4.3.2.1
   N(omega)-(L-Arginino)succinate <=> L-Arginine + Fumarate  (cytosol)
   Genes: WP_014233156.1

5. Arginine decarboxylase, EC 4.1.1.19
   L-Arginine + H+ => Agmatine + CO2  (cytosol)
   Genes: WP_024373026.1

6. Agmatinase, EC 3.5.3.11
   Agmatine + H2O => Putrescine + Urea  (cytosol)
   Genes: WP_014233532.1 or WP_020333152.1

7. Putrescine Transaminase, EC 2.6.1.82
   2-Oxoglutarate + Putrescine => 4-Aminobutanal + L-Glutamate  (cytosol)
   Genes: WP_024373021.1

8. Aminobutyraldehyde dehydrogenase, EC 1.2.1.3
   4-Aminobutanal + H2O + Nicotinamide adenine dinucleotide => 4-Aminobutanoate + 2 H+ + Nicotinamide adenine dinucleotide - reduced  (cytosol)
   Genes: WP_020335441.1

9. 4-aminobutyrate transaminase, EC 2.6.1.19
   4-Aminobutanoate + 2-Oxoglutarate => L-Glutamate + Succinic semialdehyde  (cytosol)
   Genes: WP_020335347.1 or WP_020336394.1 or WP_024373021.1

10. N-acetylglutamate synthase, EC 2.3.1.1
   Acetyl-CoA + L-Glutamate => N-Acetyl-L-glutamate + Coenzyme A + H+  (cytosol)
   Genes: WP_014232813.1

11. Acetylglutamate kinase, EC 2.7.2.8
   N-Acetyl-L-glutamate + ATP => N-Acetyl-L-glutamyl 5-phosphate + ADP  (cytosol)
   Genes: WP_014233158.1

12. N-acetyl-g-glutamyl-phosphate reductase, EC 1.2.1.38
   N-Acetyl-L-glutamate 5-semialdehyde + Nicotinamide adenine dinucleotide phosphate + Phosphate <=> N-Acetyl-L-glutamyl 5-phosphate + H+ + Nicotinamide adenine dinucleotide phosphate - reduced  (cytosol)
   Genes: WP_020334620.1

13. Acetylornithine transaminase, EC 2.6.1.11
   N2-Acetyl-L-ornithine + 2-Oxoglutarate <=> N-Acetyl-L-glutamate 5-semialdehyde + L-Glutamate  (cytosol)
   Genes: WP_014233192.1 or WP_024373021.1

14. N-acetylornithine deacetylase
   N-Acetyl-L-glutamate 5-semialdehyde + H2O => Acetate + L-Glutamate 5-semialdehyde  (cytosol)
   Genes: WP_014233160.1

15. L-glutamate 5-semialdehyde dehydratase (spontaneous)
   L-Glutamate 5-semialdehyde => 1-Pyrroline-5-carboxylate + H+ + H2O  (cytosol)
   Genes: none (spontaneous)

16. 1-pyrroline-5-carboxylate dehydrogenase, EC 1.5.1.12
   1-Pyrroline-5-carboxylate + 2 H2O + Nicotinamide adenine dinucleotide => L-Glutamate + H+ + Nicotinamide adenine dinucleotide - reduced  (cytosol)
   Genes: WP_020335027.1

17. Glutamate 5-kinase, EC 2.7.2.11
   ATP + L-Glutamate => ADP + L-Glutamate 5-phosphate  (cytosol)
   Genes: WP_014231006.1

18. Glutamate-5-semialdehyde dehydrogenase, EC 1.2.1.41
   L-Glutamate 5-phosphate + H+ + Nicotinamide adenine dinucleotide phosphate - reduced => L-Glutamate 5-semialdehyde + Nicotinamide adenine dinucleotide phosphate + Phosphate  (cytosol)
   Genes: WP_020333697.1

19. Pyrroline-5-carboxylate reductase, EC 1.5.1.2
   1-Pyrroline-5-carboxylate + 2 H+ + Nicotinamide adenine dinucleotide phosphate - reduced => Nicotinamide adenine dinucleotide phosphate + L-Proline  (cytosol)
   Genes: WP_020333888.1 or WP_020334000.1

20. Proline dehydrogenase, EC 1.5.99.8
   Flavin adenine dinucleotide oxidized + L-Proline => 1-Pyrroline-5-carboxylate + Flavin adenine dinucleotide reduced + H+  (cytosol)
   Genes: WP_020335027.1

21. Pyrroline-5-carboxylate reductase(nadh), EC 1.5.99.8
   1-Pyrroline-5-carboxylate + 2 H+ + Nicotinamide adenine dinucleotide - reduced => Nicotinamide adenine dinucleotide + L-Proline  (cytosol)
   Genes: WP_020333888.1

22. Succinate-semialdehyde dehydrogenase (NAD), EC 1.2.1.24
   H2O + Nicotinamide adenine dinucleotide + Succinic semialdehyde => 2 H+ + Nicotinamide adenine dinucleotide - reduced + Succinate  (cytosol)
   Genes: WP_014233917.1 or WP_020335229.1

23. Succinate-semialdehyde dehydrogenase (NADP), EC 1.2.1.79
   H2O + Nicotinamide adenine dinucleotide phosphate + Succinic semialdehyde => 2 H+ + Nicotinamide adenine dinucleotide phosphate - reduced + Succinate  (cytosol)
   Genes: WP_020335229.1 or WP_020336395.1

24. L Arginine pyruvate transaminase, EC 2.6.1.84
   L-Arginine + Pyruvate <=> L-Alanine + 2-Oxoarginine  (cytosol)
   Genes: WP_031334744.1

25. Oxoarginine decarboxylase, EC 4.1.1.75
   H+ + 2-Oxoarginine => CO2 + 4-Guanidinobutanal  (cytosol)

26. 4 Guanidinobutanoate, EC 1.2.1.54
   H2O + Nicotinamide adenine dinucleotide + 4-Guanidinobutanal => 2 H+ + Nicotinamide adenine dinucleotide - reduced + 4 Guanidinobutanoate  (cytosol)
   Genes: WP_020332833.1

27. 4-Guanidinobutanoate amidinohydrolase, EC 3.5.3.7
   H2O + 4 Guanidinobutanoate => 4-Aminobutanoate + Urea  (cytosol)

28. Arginine succinyltransferase, EC 2.3.1.109
   L-Arginine + Succinyl-CoA => Coenzyme A + H+ + N2-Succinyl-L-arginine  (cytosol)
   Genes: WP_014233191.1

29. Succinylarginine dihydrolase, EC 3.5.3.23
   2 H+ + 2 H2O + N2-Succinyl-L-arginine => CO2 + 2 Ammonium + N2-Succinyl-L-ornithine  (cytosol)

30. Succinylornithine transaminase, EC 2.6.1.81
   2-Oxoglutarate + N2-Succinyl-L-ornithine => L-Glutamate + N2-Succinyl-L-glutamate 5-semialdehyde  (cytosol)
   Genes: WP_014233192.1

31. Succinylglutamic semialdehyde dehydrogenase, EC 1.2.1.71
   H2O + Nicotinamide adenine dinucleotide + N2-Succinyl-L-glutamate 5-semialdehyde => 2 H+ + Nicotinamide adenine dinucleotide - reduced + N2-Succinyl-L-glutamate  (cytosol)
   Genes: WP_020336178.1

32. Succinylglutamate desuccinylase, EC 3.5.1.96
   H2O + N2-Succinyl-L-glutamate => L-Glutamate + Succinate  (cytosol)
   Genes: WP_014231645.1

33. Ornithine cyclodeaminase, EC 4.3.1.12
   Ornithine => Ammonium + L-Proline  (cytosol)
   Genes: WP_014235037.1 or WP_024372791.1

34. Ornithine Decarboxylase, EC 4.1.1.17
   H+ + Ornithine => CO2 + Putrescine  (cytosol)
   Genes: WP_020333507.1

35. Aminopeptidase (pro-gly)
   H2O + L-Prolinylglycine => Glycine + L-Proline  (cytosol)
   Genes: WP_014230936.1 or WP_020333304.1 or WP_020333696.1 or WP_020334476.1

36. Arginine decarboxylase, EC 4.1.1.19
   L-Arginine + H+ => Agmatine + CO2  (periplasm)
   Genes: WP_024373026.1

37. Carbamoyl-phosphate synthase (glutamine-hydrolysing), EC 6.3.5.5
   2 ATP + L-Glutamine + H2O + Bicarbonate => 2 ADP + Carbamoyl phosphate + L-Glutamate + 2 H+ + Phosphate  (cytosol)
   Genes: WP_014230812.1 or WP_014230813.1 or (WP_014230812.1 and WP_014230813.1)

38. Glutathionylspermidine amidase, EC 3.5.1.-, 3.5.1.78
   Glutathionylspermidine + H2O => Reduced glutathione + Spermidine  (cytosol)
   Genes: WP_020332899.1

39. Glutathionylspermidine synthetase, EC 6.3.1.8, 6.3.1.9
   ATP + Reduced glutathione + Spermidine => ADP + Glutathionylspermidine + H+ + Phosphate  (cytosol)
   Genes: WP_020332899.1

Genes: WP_020335347.1, WP_020336394.1, WP_024373021.1, WP_020335441.1, WP_014233158.1, WP_014232813.1, WP_014233160.1, WP_014233192.1, WP_014233532.1, WP_020333152.1, WP_020334620.1, WP_014230936.1, WP_020333304.1, WP_020333696.1, WP_020334476.1, WP_024373026.1, WP_014233156.1, WP_014233157.1, WP_031334744.1, WP_014233191.1, WP_014230812.1, WP_014230813.1, WP_020333697.1, WP_020332833.1, WP_014231006.1, WP_020332899.1, WP_020334483.1, WP_014235037.1, WP_024372791.1, WP_020333507.1, WP_020335027.1, WP_020333888.1, WP_020334000.1, WP_014231645.1, WP_020336178.1, WP_014233917.1, WP_020335229.1, WP_020336395.1